BRF1: predicted functional interactions
Reactome functional interaction network. Organism: Homo sapiens.

- BRF1 has a predicted functional interaction (classifier score) with TBPL2 (0.94).